# Homologous recombination - Ectopseudomonas alcaliphila
KEGG pathway pall03440
Organism: Ectopseudomonas alcaliphila (Prokaryotes > Bacteria > other Gammaproteobacteria > Ectopseudomonas)
Projected from a reference pathway through KEGG orthologs, so not all of it need apply to this organism.
Class: Genetic Information Processing > Replication and repair

Genes
* UYA_17740: single-stranded-DNA-specific exonuclease RecJ [K07462; EC 3.1.-.-]
* UYA_06545: single-stranded DNA-binding protein [K03111]
* UYA_20645: single-stranded DNA-binding protein [K03111]
* UYA_00015: DNA replication/repair protein RecF [K03629]
* UYA_07730: DNA repair protein RecO [K03584]
* UYA_10455: recombination protein RecR [K06187]
* UYA_15970: recombinase RecA [K03553]
* UYA_00705: DNA polymerase I [K02335; EC 2.7.7.7]
* UYA_06015: Holliday junction DNA helicase RuvA [K03550]
* UYA_06020: Holliday junction DNA helicase RuvB [K03551; EC 5.6.2.4]
* UYA_06010: crossover junction endodeoxyribonuclease RuvC [K01159; EC 3.1.21.10]
* UYA_01030: transcriptional regulator [K03655; EC 5.6.2.4]
* UYA_23565: ATP-dependent DNA helicase RecG [K03655; EC 5.6.2.4]
* UYA_13965: exodeoxyribonuclease V subunit beta [K03582; EC 3.1.11.5]
* UYA_13970: exodeoxyribonuclease V subunit gamma [K03583; EC 3.1.11.5]
* UYA_13960: exodeoxyribonuclease V subunit alpha [K03581; EC 3.1.11.5]
* UYA_16090: DNA polymerase III subunit alpha [K02337; EC 2.7.7.7]
* UYA_00010: DNA polymerase III subunit beta [K02338; EC 2.7.7.7]
* UYA_10445: hypothetical protein [K02343; EC 2.7.7.7]
* UYA_19745: DNA polymerase III subunit delta [K02340; EC 2.7.7.7]
* UYA_08480: DNA polymerase III subunit delta' [K02341; EC 2.7.7.7]
* UYA_05640: DNA polymerase III subunit epsilon [K02342; EC 2.7.7.7]
* UYA_13355: DNA polymerase III subunit epsilon [K02342; EC 2.7.7.7]
* UYA_19500: DNA polymerase III subunit epsilon [K02342; EC 2.7.7.7]
* UYA_21850: DNA polymerase III subunit epsilon [K02342; EC 2.7.7.7]
* UYA_24210: DNA polymerase III subunit epsilon [K02342; EC 2.7.7.7]
* UYA_18190: DNA polymerase III subunit chi [K02339; EC 2.7.7.7]
* UYA_02465: primosomal protein N' [K04066; EC 5.6.2.4]
